Cysteine Metabolism in Moraxella caviae CCUG 355
Subsystem of EMBL GEMs Moraxella caviae CCUG 355, a genome-scale metabolic model of Moraxella caviae CCUG 355. It holds 13 reactions and 13 genes.
The model file names no subsystems; reactions are grouped by the subsystem or pathway that their identifiers have in BiGG, VMH, KEGG or MetaCyc, so a group may be only a fragment of its pathway.

reaction | equation | compartment | EC | gene rule | PMID
Alanyl aminopeptidase (cys-gly) | Cys-Gly + H2O → L-Cysteine + Glycine | cytosol | 3.4.13.18 | WP_078275651.1 or WP_078276212.1 or WP_078276788.1 or WP_078277332.1 | -
Cysteine synthase  Thiosulfate | O-Acetyl-L-serine + Reduced thioredoxin + Thiosulfate ⇌ Acetate + L-Cysteine + H+ + Sulfite + Oxidized thioredoxin | cytosol | 2.5.1.47, 2.5.1.49, 4.2.99.8 | WP_078277270.1 | -
Cysteine desulfurase | L-Cysteine → L-Alanine + Sulfur | cytosol | - | WP_078277332.1 | -
Sulfate adenyltransferase | ATP + GTP + H2O + Sulfate → Adenosine 5'-phosphosulfate + GDP + Phosphate + Diphosphate | cytosol | 2.7.7.4 | WP_078277659.1 | -
Adenylyl-sulfate kinase | Adenosine 5'-phosphosulfate + ATP → ADP + H+ + 3'-Phosphoadenylyl sulfate | cytosol | 2.7.1.25 | WP_078276585.1 | -
Phosphoadenylyl-sulfate reductase (thioredoxin) | 3'-Phosphoadenylyl sulfate + Reduced thioredoxin → 2 H+ + Adenosine 3',5'-bisphosphate + Sulfite + Oxidized thioredoxin | cytosol | 1.8.4.8 | WP_078276301.1 or WP_078276659.1 or (WP_078276301.1 and WP_078276659.1) | -
3',5'-bisphosphate nucleotidase | H2O + Adenosine 3',5'-bisphosphate → AMP + Phosphate | cytosol | 3.1.3.7 | - | -
Phosphoadenylyl-sulfate reductase (glutaredoxin) | Glutaredoxin (reduced) + 3'-Phosphoadenylyl sulfate → Glutaredoxin (oxidized) + 2 H+ + Adenosine 3',5'-bisphosphate + Sulfite | cytosol | 1.8.4.8 | WP_078276301.1 or WP_078277525.1 or WP_078277593.1 or (WP_078276301.1 and WP_078277525.1) or (WP_078276301.1 and WP_078277593.1) | -
Serine O-acetyltransferase | Acetyl-CoA + L-Serine ⇌ O-Acetyl-L-serine + CoA | cytosol | 2.3.1.30 | WP_078276438.1 | -
Cysteine synthase | O-Acetyl-L-serine + Hydrogen sulfide → Acetate + L-Cysteine + H+ | cytosol | 2.5.1.65 | WP_078277270.1 or WP_078277411.1 | -
Cysteine synthase | O-Acetyl-L-serine + Hydrogen sulfide → Acetate + L-Cysteine | cytosol | 2.5.1.47, 2.5.1.65 | WP_078277270.1 | -
O-acetyl-L-serine sulfhydrylase | O-Acetyl-L-serine + Thiosulfate → Acetate + S-Sulfo-L-cysteine | cytosol | 2.5.1.47 | WP_078277270.1 or WP_078277411.1 | -
S-sulfo-L-cysteine sulfite lyase | 2 Reduced glutathione + S-Sulfo-L-cysteine → L-Cysteine + Oxidized glutathione + H+ + Sulfite | cytosol | - | - | -